Ribosome 30S subunit in Isorropodon fossajaponicum endosymbiont JTNG4

Genome GCF_016592615.1 (Gammaproteobacteria); 20 of 21 orthologous groups present.

- RpsA, Ribosomal protein S1 (COG0539): CVFO_RS03225 (WP_281064416.1, 569 aa)
- RpsC, Ribosomal protein S3 (COG0092): CVFO_RS07960 (WP_201339487.1, 230 aa)
- RpsD, Ribosomal protein S4 or related protein (COG0522): CVFO_RS07870 (WP_201339472.1, 208 aa)
- RpsE, Ribosomal protein S5 (COG0098): CVFO_RS07905 (WP_201339477.1, 172 aa)
- RpsF, Ribosomal protein S6 (COG0360): CVFO_RS05865 (WP_201339148.1, 113 aa)
- RpsG, Ribosomal protein S7 (COG0049): CVFO_RS08010 (WP_201339496.1, 155 aa)
- RpsH, Ribosomal protein S8 (COG0096): CVFO_RS07920 (WP_201339480.1, 131 aa)
- RpsI, Ribosomal protein S9 (COG0103): CVFO_RS00515 (WP_201339666.1, 131 aa)
- RpsJ, Ribosomal protein S10 (COG0051): CVFO_RS07995 (WP_011737582.1, 103 aa)
- RpsK, Ribosomal protein S11 (COG0100): CVFO_RS07875 (WP_281064399.1, 127 aa)
- RpsL, Ribosomal protein S12 (COG0048): CVFO_RS08015 (WP_201339497.1, 124 aa)
- RpsM, Ribosomal protein S13 (COG0099): CVFO_RS07880 (WP_201339473.1, 117 aa)
- RpsN, Ribosomal protein S14 (COG0199): CVFO_RS07925 (WP_201339481.1, 101 aa)
- RpsO, Ribosomal protein S15P/S13E (COG0184): CVFO_RS04290 (WP_201340314.1, 86 aa)
- RpsP, Ribosomal protein S16 (COG0228): CVFO_RS06320 (WP_201339222.1, 106 aa)
- RpsQ, Ribosomal protein S17 (COG0186): CVFO_RS07945 (WP_201339484.1, 88 aa)
- RpsR, Ribosomal protein S18 (COG0238): CVFO_RS05870 (WP_201339149.1, 84 aa)
- RpsS, Ribosomal protein S19 (COG0185): CVFO_RS07970 (WP_201339489.1, 89 aa)
- RpsT, Ribosomal protein S20 (COG0268): CVFO_RS01175 (WP_201339774.1, 86 aa)
- RpsU, Ribosomal protein S21 (COG0828): CVFO_RS07855 (WP_201339469.1, 71 aa)
Not found in this genome: RpsB (COG0052)
